Chromatin organisation > chromatin structure > DNA bridging
Brassica napus, MapMan bin assignment (PLAZA 5.0)

Identifier: 12.1.2
Parent bin: Chromatin organisation > chromatin structure
Child terms with annotated genes: Chromatin organisation > chromatin structure > DNA bridging > linker histone (H1) (10)

Chromatin organisation > chromatin structure > DNA bridging > linker histone (H1) (10):
A03p17150 A04p23360 A05p14870 A09p11690 A10p05330 C03p20240 C04p19880 C04p59660 C05p04920 C09p13750
